5-phospho-alpha-D-ribose 1-diphosphate biosynthesis in Ruminiclostridium herbifermentans

Class: Metabolic intermediate biosynthesis. Proteins placed by automatic annotation (unreviewed entries).

Sub-pathway: 5-phospho-alpha-D-ribose 1-diphosphate from D-ribose 5-phosphate (route I)
Step 1 of 1: ribose-phosphate diphosphokinase (EC 2.7.6.1). Genes: prs (EHE19_002545, A0A4U7JJF2)
  D-ribose 5-phosphate + ATP = 5-phospho-alpha-D-ribose 1-diphosphate + AMP + H(+) [RHEA:15609]

Not placed at a step:
Member: phosphopentomutase (EC 5.4.2.7). Genes: deoB (EHE19_002415, A0A4U7JH28)
  alpha-D-ribose 1-phosphate = D-ribose 5-phosphate [RHEA:18793]
  2-deoxy-alpha-D-ribose 1-phosphate = 2-deoxy-D-ribose 5-phosphate [RHEA:27658]
Member: phosphopentomutase (EC 5.4.2.7). Genes: deoB (EHE19_005745, A0A4U7JC27)
  2-deoxy-alpha-D-ribose 1-phosphate = 2-deoxy-D-ribose 5-phosphate [RHEA:27658]
  alpha-D-ribose 1-phosphate = D-ribose 5-phosphate [RHEA:18793]
